EMBL GEMs Micromonospora echinospora DSM 43816: Nucleotide Salvage Pathway
Organism: Micromonospora echinospora DSM 43816
109 reactions and 68 genes.
The model file names no subsystems; reactions are grouped by the subsystem or pathway that their identifiers have in BiGG, VMH, KEGG or MetaCyc, so a group may be only a fragment of its pathway.

1. Adenylate kinase, EC 2.7.4.3
   AMP + ATP ⇌ 2 ADP  (cytosol)
   Genes: WP_088982065.1

2. Adentylate kinase (GTP), EC 2.7.4.4
   AMP + GTP ⇌ ADP + GDP  (cytosol)
   Genes: WP_088982065.1

3. Adenylate cyclase, EC 4.6.1.1
   ATP → CAMP + Diphosphate  (cytosol)
   Genes: WP_088981507.1 or WP_088981709.1 or WP_088981955.1 or WP_088982842.1 or (WP_088981709.1 and WP_088982842.1)

4. 3',5'-cyclic-nucleotide phosphodiesterase, EC 3.1.4.53
   CAMP + H2O → AMP + H+  (cytosol)
   Genes: WP_088980290.1 or WP_088981404.1

5. Ap4A synthetase, EC 2.7.7
   2 ATP + H+ → P1,P4-Bis(5'-adenosyl) tetraphosphate + Diphosphate  (cytosol)
   Genes: WP_088981768.1

6. Ap4A hydrolase, EC 3.6.1.41
   P1,P4-Bis(5'-adenosyl) tetraphosphate + H2O → 2 ADP + 2 H+  (cytosol)
   Genes: WP_088980609.1 or WP_088985476.1

7. ATP amine hydrolysis (spontaneous), EC 3.5.4.18
   ATP + H+ + H2O → ITP + Ammonium  (cytosol)
   Genes: none (spontaneous)

8. Adentylate kinase (ITP)
   AMP + ITP ⇌ ADP + IDP  (cytosol)
   Genes: WP_088982065.1

9. Nucleoside-triphosphatase (ITP), EC 3.6.1.5
   H2O + ITP → H+ + IDP + Phosphate  (cytosol)
   Genes: WP_088982247.1

10. Nucleoside triphosphate pyrophosphorylase (itp), EC 3.6.1.8
   H2O + ITP → H+ + IMP + Diphosphate  (cytosol)
   Genes: WP_088980391.1 or WP_088980658.1

11. 5'-nucleotidase (IMP), EC 3.1.3.5
   H2O + IMP → Inosine + Phosphate  (cytosol)
   Genes: WP_088984576.1

12. Purine-nucleoside phosphorylase (Inosine), EC 2.4.2.15
   Inosine + Phosphate ⇌ Hypoxanthine + Alpha-D-Ribose 1-phosphate  (cytosol)
   Genes: WP_088981657.1

13. Hypoxanthine dehydrogenase, EC 1.17.1.4
   H2O + Hypoxanthine + NAD+ → H+ + NADH + Xanthine  (cytosol)
   Genes: WP_088984069.1

14. Purine-nucleoside phosphorylase (Xanthosine), EC 2.4.2.1
   Phosphate + Xanthosine ⇌ Alpha-D-Ribose 1-phosphate + Xanthine  (cytosol)
   Genes: WP_088981657.1

15. Purine-nucleoside phosphorylase (Adenosine), EC 2.4.2.1
   Adenosine + Phosphate ⇌ Adenine + Alpha-D-Ribose 1-phosphate  (cytosol)
   Genes: WP_088981657.1

16. Adenine phosphoribosyltransferase, EC 2.4.2.8
   Adenine + 5-Phospho-alpha-D-ribose 1-diphosphate → AMP + Diphosphate  (cytosol)
   Genes: WP_088981305.1 or WP_088984995.1

17. Purine-nucleoside phosphorylase (Deoxyadenosine), EC 2.4.2.1
   Deoxyadenosine + Phosphate ⇌ 2-Deoxy-D-ribose 1-phosphate + Adenine  (cytosol)
   Genes: WP_088981657.1

18. Deoxyuridine phosphorylase, EC 2.4.2.4
   Deoxyuridine + Phosphate ⇌ 2-Deoxy-D-ribose 1-phosphate + Uracil  (cytosol)
   Genes: WP_088981657.1

19. Purine-nucleoside phosphorylase (Deoxyguanosine), EC 2.4.2.4
   Deoxyguanosine + Phosphate ⇌ 2-Deoxy-D-ribose 1-phosphate + Guanine  (cytosol)
   Genes: WP_088981657.1

20. Purine-nucleoside phosphorylase (Deoxyinosine), EC 2.4.2.4
   Deoxyinosine + Phosphate ⇌ 2-Deoxy-D-ribose 1-phosphate + Hypoxanthine  (cytosol)
   Genes: WP_088981657.1

21. Thymidine phosphorylase, EC 2.4.2.4
   Phosphate + Thymidine ⇌ 2-Deoxy-D-ribose 1-phosphate + Thymine  (cytosol)
   Genes: WP_088980745.1

22. Hypoxanthine phosphoribosyltransferase (Hypoxanthine), EC 2.4.2.8
   Hypoxanthine + 5-Phospho-alpha-D-ribose 1-diphosphate → IMP + Diphosphate  (cytosol)
   Genes: WP_088981737.1

23. Guanine deaminase, EC 3.5.4.3
   Guanine + H+ + H2O → Ammonium + Xanthine  (cytosol)
   Genes: WP_088983977.1

24. Xanthine dehydrogenase, EC 1.17.1.4
   H2O + NAD+ + Xanthine → H+ + NADH + Urate  (cytosol)
   Genes: WP_088984069.1 or WP_088984804.1

25. Xanthine phosphoribosyltransferase, EC 2.4.2.8
   5-Phospho-alpha-D-ribose 1-diphosphate + Xanthine → Diphosphate + Xanthosine 5'-phosphate  (cytosol)

26. 5'-nucleotidase (XMP), EC 3.1.3.5
   H2O + Xanthosine 5'-phosphate → Phosphate + Xanthosine  (cytosol)
   Genes: WP_088984576.1

27. Guanine phosphoribosyltransferase, EC 2.4.2.8
   Guanine + 5-Phospho-alpha-D-ribose 1-diphosphate → GMP + Diphosphate  (cytosol)
   Genes: WP_088984995.1

28. Guanylate kinase (GMP:ATP), EC 2.7.4.8
   ATP + GMP ⇌ ADP + GDP  (cytosol)
   Genes: WP_088984942.1

29. 5'-nucleotidase (GMP), EC 3.1.3.5
   GMP + H2O → Guanosine + Phosphate  (cytosol)
   Genes: WP_088984576.1

30. Purine-nucleoside phosphorylase (Guanosine), EC 2.4.2.15
   Guanosine + Phosphate ⇌ Guanine + Alpha-D-Ribose 1-phosphate  (cytosol)
   Genes: WP_088981657.1

31. Pyrimidine oxygenase
   H+ + NADH + O2 + Uracil → NAD+ + Ureidoacrylate peracid  (cytosol)
   Genes: WP_088983336.1 and WP_088983542.1

32. Peroxyureidoacrylate hydrolase, EC 3.5.1.110
   H2O + Ureidoacrylate peracid → Carbamate + H+ + Peroxyaminoacrylate  (cytosol)
   Genes: WP_088983662.1

33. Carbamate deaminase, EC 4.2.1.104
   Carbamate + 2 H+ → CO2 + Ammonium  (cytosol)
   Genes: none (spontaneous)

34. Peroxyaminoacrylate reductase
   NADH + Peroxyaminoacrylate → 3-Aminoacrylate + H2O + NAD+  (cytosol)

35. 3-aminoacrylate hydrolase, EC 3.5.1.-
   3-Aminoacrylate + H+ + H2O → Malonate semialdehyde + Ammonium  (cytosol)
   Genes: WP_088984028.1

36. Uracil phosphoribosyltransferase, EC 2.4.2.9
   5-Phospho-alpha-D-ribose 1-diphosphate + Uracil → Diphosphate + UMP  (cytosol)
   Genes: WP_088980721.1 or WP_088984951.1

37. 5'-nucleotidase (UMP), EC 3.1.3.5
   H2O + UMP → Phosphate + Uridine  (cytosol)
   Genes: WP_088984576.1 or WP_088985805.1

38. Uridine kinase  ATPUridine, EC 2.7.1.48
   ATP + Uridine → ADP + H+ + UMP  (cytosol)
   Genes: WP_088982201.1

39. UMP kinase, EC 2.7.4.4
   ATP + UMP ⇌ ADP + UDP  (cytosol)
   Genes: WP_088980177.1 or WP_088984886.1 or WP_088984937.1

40. Uridine kinase (GTP:Uridine), EC 2.7.1.48
   GTP + Uridine → GDP + H+ + UMP  (cytosol)
   Genes: WP_088982201.1

41. Cytosine deaminase, EC 3.5.4.1
   Cytosine + H+ + H2O → Ammonium + Uracil  (cytosol)
   Genes: WP_088985314.1 or WP_088985461.1

42. Cytidylate kinase (CMP), EC 2.7.4.25
   ATP + CMP ⇌ ADP + CDP  (cytosol)
   Genes: WP_088984886.1 or WP_088984937.1

43. Nucleoside-diphosphate kinase (ATP:CDP), EC 2.7.4.6
   ATP + CDP ⇌ ADP + CTP  (cytosol)
   Genes: WP_088982522.1

44. Nucleoside-triphosphatase (CTP), EC 3.6.1.5
   CTP + H2O → CDP + H+ + Phosphate  (cytosol)
   Genes: WP_088982247.1

45. Ribonucleoside-diphosphate reductase (CDP), EC 1.17.4.1
   CDP + Reduced thioredoxin → DCDP + H2O + Oxidized thioredoxin  (cytosol)
   Genes: WP_088980079.1 or WP_088980823.1 or WP_088981376.1

46. Cytidylate kinase (dCMP), EC 2.7.4.25
   ATP + DCMP ⇌ ADP + DCDP  (cytosol)
   Genes: WP_088984886.1 or WP_088984937.1

47. Nucleoside-diphosphate kinase (ATP:dCDP), EC 2.7.4.6
   ATP + DCDP ⇌ ADP + DCTP  (cytosol)
   Genes: WP_088982522.1

48. DCTP deaminase, EC 3.5.4.13
   DCTP + H+ + H2O → DUTP + Ammonium  (cytosol)
   Genes: WP_088981310.1

49. DUTP diphosphatase, EC 3.6.1.23
   DUTP + H2O → DUMP + H+ + Diphosphate  (cytosol)
   Genes: WP_088980059.1 or WP_088980658.1 or WP_088981470.1

50. 5'-nucleotidase (dUMP), EC 3.1.3.89
   DUMP + H2O → Deoxyuridine + Phosphate  (cytosol)
   Genes: WP_088984576.1 or WP_088985805.1

51. Deoxyuridine kinase (ATP:Deoxyuridine), EC 2.7.1.21
   ATP + Deoxyuridine → ADP + DUMP + H+  (cytosol)
   Genes: WP_088983933.1

52. Thymidylate synthase, EC 2.1.1.45
   DUMP + 5,10-Methylenetetrahydrofolate → 7,8-Dihydrofolate + DTMP  (cytosol)
   Genes: WP_088985225.1

53. DTMP kinase, EC 2.7.4.9
   ATP + DTMP ⇌ ADP + DTDP  (cytosol)
   Genes: WP_088981509.1 or WP_088985359.1

54. Nucleoside-diphosphate kinase (ATP:dTDP), EC 2.7.4.6
   ATP + DTDP ⇌ ADP + DTTP  (cytosol)
   Genes: WP_088982522.1

55. Nucleoside triphosphate pyrophosphorylase (dttp), EC 3.6.1.19
   DTTP + H2O → DTMP + H+ + Diphosphate  (cytosol)
   Genes: WP_088980658.1 or WP_088981470.1

56. 5'-nucleotidase (dTMP), EC 3.1.3.89
   DTMP + H2O → Phosphate + Thymidine  (cytosol)
   Genes: WP_088984576.1 or WP_088985805.1

57. Thymidine kinase (ATP:thymidine), EC 2.7.1.21
   ATP + Thymidine → ADP + DTMP + H+  (cytosol)
   Genes: WP_088983933.1

58. Uridylate kinase (dUMP), EC 2.7.4.9
   ATP + DUMP ⇌ ADP + DUDP  (cytosol)
   Genes: WP_088981509.1

59. Nucleoside-diphosphate kinase (ATP:dUDP), EC 2.7.4.6
   ATP + DUDP ⇌ ADP + DUTP  (cytosol)
   Genes: WP_088982522.1

60. Nucleoside triphosphate pyrophosphorylase (dctp), EC 3.6.1.65
   DCTP + H2O → DCMP + H+ + Diphosphate  (cytosol)
   Genes: WP_088980658.1 or WP_088981470.1 or WP_088982182.1 or WP_088985531.1

61. Nucleoside triphosphate pyrophosphorylase (ctp), EC 3.6.1.8
   CTP + H2O → CMP + H+ + Diphosphate  (cytosol)
   Genes: WP_088980658.1 or WP_088982182.1 or WP_088985531.1

62. Ribonucleoside-triphosphate reductase (CTP) (flavodoxin)
   CTP + Flavodoxin (reduced) - obsolete → DCTP + H2O + Flavodoxin (oxidized) - obsolete  (cytosol)

63. Diguanylate cyclase
   2 GTP → 2 Diphosphate + Cyclic diguanosine monophosphate  (cytosol)
   Genes: WP_088980808.1 or WP_088981476.1 or WP_088982036.1 or WP_088982356.1 or WP_088982830.1 or WP_088984791.1 or WP_088985234.1 or WP_088985273.1 or WP_088985411.1 or WP_088985469.1

64. GTP diphosphohydrolase, EC 3.6.1.5
   GTP + 2 H2O → GMP + 2 H+ + 2 Phosphate  (cytosol)
   Genes: WP_088984994.1

65. GTP amine hydrolysis (spontaneous)
   GTP + H+ + H2O → Ammonium + XTP  (cytosol)
   Genes: none (spontaneous)

66. Nucleoside triphosphate pyrophosphorylase (xtp), EC 3.6.1.66
   H2O + XTP → H+ + Diphosphate + Xanthosine 5'-phosphate  (cytosol)
   Genes: WP_088980391.1

67. Guanylate cyclase, EC 4.6.1.2
   GTP → 3',5'-Cyclic GMP + Diphosphate  (cytosol)
   Genes: WP_088981709.1 or WP_088982842.1

68. 3',5'-cyclic-nucleotide phosphodiesterase, EC 3.1.4.35
   3',5'-Cyclic GMP + H2O → GMP + H+  (cytosol)
   Genes: WP_088980290.1

69. Linear diguanylate phosphodiesterase
   H2O + 5-Phosphoguanylyl(3->5)guanosine → 2 GMP + H+  (cytosol)

70. Nucleoside-diphosphate kinase (ATP:GDP), EC 2.7.4.6
   ATP + GDP ⇌ ADP + GTP  (cytosol)
   Genes: WP_088982522.1

71. Nucleoside-diphosphate kinase (ATP:UDP), EC 2.7.4.6
   ATP + UDP ⇌ ADP + UTP  (cytosol)
   Genes: WP_088982522.1

72. Nucleoside triphosphate pyrophosphorylase (utp), EC 3.6.1.8
   H2O + UTP → H+ + Diphosphate + UMP  (cytosol)
   Genes: WP_088980658.1

73. Nicotinate-nucleotide adenylyltransferase, EC 2.7.7.18
   ATP + H+ + Nicotinate D-ribonucleotide ⇌ Deamino-NAD+ + Diphosphate  (cytosol)
   Genes: WP_088982539.1

74. 5'-nucleotidase (XMP), EC 3.1.3.5
   H2O + Xanthosine 5'-phosphate → Phosphate + Xanthosine  (periplasm)
   Genes: WP_088981688.1

75. 5'-nucleotidase (IMP), EC 3.1.3.5
   H2O + IMP → Inosine + Phosphate  (periplasm)
   Genes: WP_088981688.1

76. 5'-nucleotidase (UMP), EC 3.1.3.5
   H2O + UMP → Phosphate + Uridine  (periplasm)
   Genes: WP_088981688.1

77. 5'-nucleotidase (dCMP), EC 3.1.3.89
   DCMP + H2O → Deoxycytidine + Phosphate  (periplasm)
   Genes: WP_088981688.1

78. 5'-nucleotidase (CMP), EC 3.1.3.91
   CMP + H2O → Cytidine + Phosphate  (cytosol)
   Genes: WP_088984576.1

79. Cytidine deaminase, EC 3.5.4.5
   Cytidine + H+ + H2O → Ammonium + Uridine  (cytosol)
   Genes: WP_088980746.1

80. ATP:cytidine 5'-phosphotransferase, EC 2.7.1.48
   ATP + Cytidine → ADP + CMP + H+  (cytosol)
   Genes: WP_088982201.1

81. Cytidine kinase (GTP), EC 2.7.1.48
   Cytidine + GTP → CMP + GDP + H+  (cytosol)
   Genes: WP_088982201.1

82. 5'-nucleotidase (CMP), EC 3.1.3.91
   CMP + H2O → Cytidine + Phosphate  (periplasm)
   Genes: WP_088981688.1

83. 5'-nucleotidase (dAMP), EC 3.1.3.89
   DAMP + H2O → Deoxyadenosine + Phosphate  (periplasm)
   Genes: WP_088981688.1

84. 5'-nucleotidase (AMP), EC 3.1.3.5
   AMP + H2O → Adenosine + Phosphate  (cytosol)
   Genes: WP_088984576.1

85. Adenosine deaminase, EC 3.5.4.4
   Adenosine + H+ + H2O → Inosine + Ammonium  (cytosol)
   Genes: WP_088980738.1 or WP_088985029.1

86. Adenosine kinase, EC 2.7.1.74
   Adenosine + ATP → ADP + AMP + H+  (cytosol)
   Genes: WP_088982065.1 or WP_088982812.1

87. 5'-nucleotidase (AMP), EC 3.1.3.5
   AMP + H2O → Adenosine + Phosphate  (periplasm)
   Genes: WP_088981688.1

88. 5'-nucleotidase (dGMP), EC 3.1.3.89
   DGMP + H2O → Deoxyguanosine + Phosphate  (periplasm)
   Genes: WP_088981688.1

89. 5'-nucleotidase (GMP), EC 3.1.3.5
   GMP + H2O → Guanosine + Phosphate  (periplasm)
   Genes: WP_088981688.1

90. Nucleoside-triphosphatase (GTP), EC 3.6.5.6
   GTP + H2O → GDP + H+ + Phosphate  (cytosol)
   Genes: WP_088982247.1

91. Nucleoside triphosphate pyrophosphorylase (gtp), EC 3.6.1.8
   GTP + H2O → GMP + H+ + Diphosphate  (cytosol)
   Genes: WP_088980658.1 or WP_088985531.1

92. Nucleoside triphosphate pyrophosphorylase (atp), EC 3.6.1.8
   ATP + H2O → AMP + H+ + Diphosphate  (cytosol)
   Genes: WP_088980658.1

93. Nucleoside triphosphate tripolyhydrolase
   GTP + H2O → Guanosine + Inorganic triphosphate  (cytosol)
   Genes: WP_088982598.1

94. Ribonucleoside-diphosphate reductase (ADP), EC 1.17.4.1
   ADP + Reduced thioredoxin → DADP + H2O + Oxidized thioredoxin  (cytosol)
   Genes: WP_088980079.1 or WP_088980823.1 or WP_088981376.1

95. Deoxyadenylate kinase, EC 2.7.4.3
   ATP + DAMP ⇌ ADP + DADP  (cytosol)
   Genes: WP_088981382.1 or WP_088982065.1

96. Nucleoside-diphosphate kinase (ATP:dADP), EC 2.7.4.6
   ATP + DADP ⇌ ADP + DATP  (cytosol)
   Genes: WP_088982522.1

97. DATP amine hydrolysis (spontaneous)
   DATP + H+ + H2O → DITP + Ammonium  (cytosol)
   Genes: none (spontaneous)

98. Nucleoside triphosphate pyrophosphorylase (ditp), EC 3.6.1.66
   DITP + H2O → DIMP + H+ + Diphosphate  (cytosol)
   Genes: WP_088980391.1 or WP_088980658.1

99. 5'-nucleotidase (dIMP)
   DIMP + H2O → Deoxyinosine + Phosphate  (cytosol)
   Genes: WP_088984576.1

100. Nucleoside triphosphate pyrophosphorylase (datp), EC 3.6.1.19
   DATP + H2O → DAMP + H+ + Diphosphate  (cytosol)
   Genes: WP_088980658.1

101. 5'-nucleotidase (dAMP), EC 3.1.3.89
   DAMP + H2O → Deoxyadenosine + Phosphate  (cytosol)
   Genes: WP_088984576.1

102. Deoxyadenosine deaminase, EC 3.5.4.4
   Deoxyadenosine + H+ + H2O → Deoxyinosine + Ammonium  (cytosol)
   Genes: WP_088985029.1

103. Ribonucleoside-diphosphate reductase (GDP), EC 1.17.4.1
   GDP + Reduced thioredoxin → DGDP + H2O + Oxidized thioredoxin  (cytosol)
   Genes: WP_088980079.1 or WP_088980823.1 or WP_088981376.1

104. Deoxyguanylate kinase (dGMP:ATP), EC 2.7.4.8
   ATP + DGMP ⇌ ADP + DGDP  (cytosol)
   Genes: WP_088984942.1

105. Nucleoside-diphosphate kinase (ATP:dGDP), EC 2.7.4.6
   ATP + DGDP ⇌ ADP + DGTP  (cytosol)
   Genes: WP_088982522.1

106. Nucleoside triphosphate pyrophosphorylase (dgtp), EC 3.6.1.19
   DGTP + H2O → DGMP + H+ + Diphosphate  (cytosol)
   Genes: WP_088980658.1 or WP_088985531.1

107. 5'-nucleotidase (dGMP), EC 3.1.3.89
   DGMP + H2O → Deoxyguanosine + Phosphate  (cytosol)
   Genes: WP_088984576.1

108. Nucleoside triphosphate tripolyhydrolase, EC 3.1.5.1
   DGTP + H2O → Deoxyguanosine + Inorganic triphosphate  (cytosol)
   Genes: WP_088982598.1

109. Ribonucleoside-diphosphate reductase (UDP), EC 1.17.4.1
   Reduced thioredoxin + UDP → DUDP + H2O + Oxidized thioredoxin  (cytosol)
   Genes: WP_088980079.1 or WP_088980823.1 or WP_088981376.1

Genes: WP_088984028.1, WP_088980738.1, WP_088985029.1, WP_088982065.1, WP_088981507.1, WP_088981709.1, WP_088981955.1, WP_088982842.1, WP_088982812.1, WP_088981305.1, WP_088984995.1, WP_088980609.1, WP_088985476.1, WP_088981768.1, WP_088985314.1, WP_088985461.1, WP_088980746.1, WP_088982201.1, WP_088984886.1, WP_088984937.1, WP_088981382.1, WP_088981310.1, WP_088984942.1, WP_088980808.1, WP_088981476.1, WP_088982036.1, WP_088982356.1, WP_088982830.1, WP_088984791.1, WP_088985234.1, WP_088985273.1, WP_088985411.1, WP_088985469.1, WP_088981509.1, WP_088985359.1, WP_088983933.1, WP_088981657.1, WP_088980059.1, WP_088980658.1, WP_088981470.1, WP_088984994.1, WP_088983977.1, WP_088984069.1, WP_088981737.1, WP_088982522.1, WP_088982539.1, WP_088984576.1, WP_088985805.1, WP_088981688.1, WP_088982247.1, WP_088985531.1, WP_088980391.1, WP_088982182.1, WP_088982598.1, WP_088980290.1, WP_088981404.1, WP_088983336.1, WP_088983542.1, WP_088980079.1, WP_088980823.1, WP_088981376.1, WP_088980745.1, WP_088985225.1, WP_088980177.1, WP_088980721.1, WP_088984951.1, WP_088983662.1, WP_088984804.1